Organism: Staphylococcus aureus subsp. aureus USA300. Proteins placed by automatic annotation (unreviewed entries).

Sub-pathway: L-valine from pyruvate
Step 1 of 4: acetolactate synthase (EC 2.2.1.6). Genes: ilvB (SAUSA300_2007, A0A0H2XFL1)
  2 pyruvate + H(+) = (2S)-2-acetolactate + CO2 [RHEA:25249]
Step 4 of 4: branched-chain-amino-acid transaminase (EC 2.6.1.42). Genes: ilvE (SAUSA300_0539, A0A0H2XIS2)
  L-valine + 2-oxoglutarate = 3-methyl-2-oxobutanoate + L-glutamate [RHEA:24813]
  L-leucine + 2-oxoglutarate = 4-methyl-2-oxopentanoate + L-glutamate [RHEA:18321]
  L-isoleucine + 2-oxoglutarate = (S)-3-methyl-2-oxopentanoate + L-glutamate [RHEA:24801]

Pathway: L-valine biosynthesis (amino-acid biosynthesis) in Staphylococcus aureus subsp. aureus USA300.
